Vasopressin regulates renal water homeostasis via Aquaporins

Organism: Canis familiaris
Source: Reactome R-CFA-432040; GO: renal water homeostasis (GO:0003091)

Inferred computationally, by protein orthology, from the curated human pathway; names of forms and residue numbers follow that pathway's proteins.

Parent pathway: Aquaporin-mediated transport

References, PMID: 15924268, 18566824, 11773613, 19096775, 17222168

Steps, following the curated links (steps without a link are placed after those that make their inputs):

1. Aquaporin-1 passively transports water into cell
H2O [extracellular region] → H2O [cytosol]
Catalyst: AQP1 tetramer [plasma membrane], water channel activity (active unit: AQP1)
Where:
  AQP1 tetramer = complex of 4 AQP1
References, PMID: 3049610, 14514735, 11034202, 14592814, 16407156, 1510932, 18202181, 14701836, 19574955, 9829975, 7678419, 1373524, 12801959
Leads to: step 2

2. Aquaporin-1 passively transports water out of cell
H2O [cytosol] → H2O [extracellular region]
Catalyst: AQP1 tetramer [plasma membrane], water channel activity (active unit: AQP1)
References, PMID: 1510932, 18202181, 14701836, 3049610, 14514735, 11034202, 9829975, 14592814, 7678419, 1373524, 12801959
Leads to: step 4

3. Translocation of Aquaporin-2 from intracellular vesicles to the apical plasma membrane
p-S256-AQP2 tetramer [transport vesicle membrane] → p-S256-AQP2 tetramer [plasma membrane]
Catalyst: MYO5B:RABFIP2:RAB11A [cytoplasmic vesicle membrane], microfilament motor activity (active unit: MYO5B) (EC 5.6.1.8)
Where:
  p-S256-AQP2 tetramer = complex of 4 phospho-AQP2
  phospho-AQP2: with O-phospho-L-serine at 256
  MYO5B:RABFIP2:RAB11A = complex of GGC-RAB11A:GTP, MYO5B, RAB11FIP2
  GGC-RAB11A:GTP = complex of GTP, GGC-RAB11A
  GGC-RAB11A: with S-geranylgeranyl-L-cysteine at 212, S-geranylgeranyl-L-cysteine at 213
References, PMID: 12194985, 9227644, 11076974, 17156409, 8683474, 16120822
Leads to: step 4

4. p-S256-Aquaporin-2 passively transports water into cell
H2O [extracellular region] → H2O [cytosol]
Catalyst: p-S256-AQP2 tetramer [plasma membrane], water channel activity (active unit: phospho-AQP2)
References, PMID: 7510718, 15703994, 19144687, 8140421, 11076974, 9829975, 7535000
Leads to: step 6, step 5

5. Aquaporin-3 passively transports water out of cell
H2O [cytosol] → H2O [extracellular region]
Catalyst: AQP3 tetramer [plasma membrane], water channel activity (active unit: AQP3)
Where:
  AQP3 tetramer = complex of 4 AQP3
References, PMID: 9374639, 15703994, 7526388, 7503232, 7538665, 18678926, 9374640, 9369468, 8063828

6. Aquaporin-4 passively transports water out of cell
H2O [cytosol] → H2O [extracellular region]
Catalyst: AQP4 tetramer [plasma membrane], water channel activity (active unit: AQP4)
Where:
  AQP4 tetramer = complex of 4 AQP4
References, PMID: 17178220, 8855281, 18511455, 14514735, 19383790, 19170255

7. AVP(20-28) binds AVPR2
AVP(20-28) [extracellular region] + AVPR2 [plasma membrane] → AVPR2:AVP(20-28) [plasma membrane]
Where:
  AVPR2:AVP(20-28) = complex of AVP(20-28), AVPR2
References, PMID: 2991279, 1534149, 4065330

8. AVP:AVPR2:heterotrimeric G(s) complex exchanges GDP for GTP
AVPR2:AVP:G-alpha(s):GDP:G-beta:G-gamma [plasma membrane] + GTP [cytosol] → GDP [cytosol] + AVPR2:AVP:G-alpha(s):GTP:G-beta:G-gamma [plasma membrane]
Where:
  AVPR2:AVP:G-alpha(s):GDP:G-beta:G-gamma = complex of G-alpha(s):GDP:G-beta:G-gamma, AVPR2:AVP(20-28)
  G-alpha(s):GDP:G-beta:G-gamma = complex of G alpha (s):GDP, G-beta:G-gamma (candidates)
  G alpha (s):GDP = complex of GDP, Gs
  Gs = any of GNAS1
  G-beta:G-gamma (candidates) = complex of G-protein beta subunit, G-protein gamma subunit
  G-protein beta subunit = any of GNB3, GNB4, GNB1, GNB2, GNB5
  G-protein gamma subunit = any of GNGT1, GNG13, GNG2, GNG3, GNG4, A0A8I3RYN2, GNG8, GNGT2, LOC119877015, GNG11
  AVPR2:AVP:G-alpha(s):GTP:G-beta:G-gamma = complex of AVPR2:AVP(20-28), G-alpha(s):GTP:G-beta:G-gamma
  G-alpha(s):GTP:G-beta:G-gamma = complex of G alpha (s):GTP, G-beta:G-gamma (candidates)
  G alpha (s):GTP = complex of Gs, GTP
References, PMID: 11968001, 10649434

Genes (25): A0A8I3RYN2, AQP1, AQP2, AQP3, AQP4, AVP, AVPR2, GNAS, GNB1, GNB2, GNB3, GNB4, GNB5, GNG11, GNG13, GNG2, GNG3, GNG4, GNG8, GNGT1, GNGT2, LOC119877015, MYO5B, RAB11A, RAB11FIP2